EMBL GEMs Micromonospora siamensis DSM 45097: Alternate Carbon Metabolism
Organism: Micromonospora siamensis DSM 45097
84 reactions and 89 genes.
The model file names no subsystems; reactions are grouped by the subsystem or pathway that their identifiers have in BiGG, VMH, KEGG or MetaCyc, so a group may be only a fragment of its pathway.

reaction | equation | compartment | EC | gene rule | PMID
2HH24DDH1: 2hh24dd hydratase | H2O + 2-Hydroxyhepta-2-4-dienedioate -> 2,4-Dihydroxyhept-2-enedioate | cytosol | - | WP_088973566.1 | -
DHEDAA: 2,4-dihydroxyhept-2-ene-1,7-dioic acid aldolase | 2,4-Dihydroxyhept-2-enedioate -> Pyruvate + Succinic semialdehyde | cytosol | 4.1.2.52 | - | -
MCITL2: Methylisocitrate lyase | Methylisocitrate <-> Pyruvate + Succinate | cytosol | 4.1.3.30 | WP_088971747.1 or WP_088972964.1 | -
3HCINNMH: 3-hydroxycinnamate hydroxylase | 3-hydroxycinnamic acid + H+ + NADH + O2 -> 2,3-dihydroxicinnamic acid + H2O + NAD+ | cytosol | 1.14.13.127 | WP_088972027.1 | -
DHCINDO: 2,3-dihydroxycinnamate 1,2-dioxygenase | 2,3-dihydroxicinnamic acid + O2 -> H+ + 2-hydroxy-6-ketononatrienedioate | cytosol | 1.13.11.16 | - | -
HKNTDH: 2-hydroxy-6-ketononotrienedioate hydrolase | H2O + 2-hydroxy-6-ketononatrienedioate -> Fumarate + H+ + 2-Oxopent-4-enoate | cytosol | 3.7.1.14 | WP_088969610.1 | -
OP4ENH: 2-oxopent-4-enoate hydratase | H2O + 2-Oxopent-4-enoate -> 4-Hydroxy-2-oxopentanoate | cytosol | 4.2.1.80 | WP_088972795.1 or WP_088972798.1 | -
HOPNTAL: 4-hydroxy-2-oxopentanoate aldolase | 4-Hydroxy-2-oxopentanoate -> Acetaldehyde + Pyruvate | cytosol | 4.1.3.39 | WP_088972796.1 | -
ALDD2x: Aldehyde dehydrogenase (acetaldehyde, NAD) | Acetaldehyde + H2O + NAD+ -> Acetate + 2 H+ + NADH | cytosol | 1.2.1.5 | WP_088969933.1 or WP_088970842.1 or WP_088973510.1 | -
ALDD2y: Aldehyde dehydrogenase (acetaldehyde, NADP) | Acetaldehyde + H2O + NADP+ -> Acetate + 2 H+ + NADPH | cytosol | 1.2.1.5 | WP_088969933.1 | -
3HPPPNH: 3-(3-hydroxy-phenyl)propionate hydroxylase | 3-(3-hydroxy-phenyl)propionate + H+ + NADH + O2 -> 3-(2,3-Dihydroxyphenyl)propanoate + H2O + NAD+ | cytosol | 1.14.13.127 | WP_088972027.1 | -
HPPPNDO: 2,3-dihydroxypheylpropionate 1,2-dioxygenase | 3-(2,3-Dihydroxyphenyl)propanoate + O2 -> H+ + 2-Hydroxy-6-oxonona-2,4-diene-1,9-dioate | cytosol | 1.13.11.16 | - | -
HKNDDH: 2-hydroxy-6-ketonona-2,4-dienedioic acid hydrolase | H2O + 2-Hydroxy-6-oxonona-2,4-diene-1,9-dioate -> H+ + 2-Oxopent-4-enoate + Succinate | cytosol | 3.7.1.14 | WP_088969610.1 | -
5DGLCNR: 5-dehydro-D-gluconate reductase | 5-Dehydro-D-gluconate + H+ + NADPH <-> D-Gluconate + NADP+ | cytosol | 1.1.1.69 | WP_088973627.1 | -
GNK: Gluconokinase | ATP + D-Gluconate -> 6-Phospho-D-gluconate + ADP + H+ | cytosol | 2.7.1.12 | WP_088970019.1 | -
ACM6PH: N-acetylmuramate 6-phosphate hydrolase | N-acetylmuramate 6-phosphate + H2O -> N-Acetyl-D-glucosamine 6-phosphate + D-Lactate | cytosol | 4.2.1.126 | WP_088972867.1 | -
AGDC: N-acetylglucosamine-6-phosphate deacetylase | N-Acetyl-D-glucosamine 6-phosphate + H2O -> Acetate + D-Glucosamine 6-phosphate | cytosol | 3.5.1.25 | WP_088968704.1 | -
G6PDA: Glucosamine-6-phosphate deaminase | D-Glucosamine 6-phosphate + H2O -> D-Fructose 6-phosphate + Ammonium | cytosol | 3.5.99.6 | WP_088968703.1 | -
MAN6PI: Mannose-6-phosphate isomerase | D-Mannose 6-phosphate <-> D-Fructose 6-phosphate | cytosol | 5.3.1.8 | WP_088969946.1 or WP_088974003.1 | -
AMANAPEr: N-acetylmannosamine 6-phosphate epimerase | N-Acetyl-D-mannosamine 6-phosphate <-> N-Acetyl-D-glucosamine 6-phosphate | cytosol | 5.1.3.9 | WP_088971827.1 | -
ALCD1: Alcohol dehydrogenase (methanol) | Methanol + NAD+ <-> Formaldehyde + H+ + NADH | cytosol | 1.1.1.244 | - | -
ALDD19xr: Aldehyde dehydrogenase (phenylacetaldehyde, NAD) | H2O + NAD+ + Phenylacetaldehyde <-> 2 H+ + NADH + Phenylacetic acid | cytosol | 1.2.1.5 | WP_088970330.1 | -
PACCOAL: Phenylacetate-CoA ligase | ATP + CoA + Phenylacetic acid -> AMP + Phenylacetyl-CoA + Diphosphate | cytosol | 6.2.1.30 | WP_088973820.1 | -
PACCOAE: Ring 1,2-phenylacetyl-CoA epoxidase (NADPH) | H+ + NADPH + O2 + Phenylacetyl-CoA -> H2O + NADP+ + Ring 1,2-epoxyphenylacetyl-CoA | cytosol | - | - | -
REPHACCOAI: Ring 1,2-epoxyphenylacetyl-CoA isomerase (oxepin-CoA forming) | Ring 1,2-epoxyphenylacetyl-CoA <-> 2-oxepin-2(3H)-ylideneacetyl-CoA | cytosol | - | WP_088969645.1 | -
OXCOAHDH: Oxepin-CoA hydrolase/ 3-oxo-5,6-dehydrosuberyl-CoA semialdehyde dehydrogenase (NADP+) | 2-oxepin-2(3H)-ylideneacetyl-CoA + 2 H2O + NADP+ -> 3-oxo-5,6-dehydrosuberyl-CoA + 2 H+ + NADPH | cytosol | - | - | -
OXDHCOAT: 3-oxo-5,6-dehydrosuberyl-CoA thiolase | 3-oxo-5,6-dehydrosuberyl-CoA + CoA -> 2,3-dehydroadipyl-CoA + Acetyl-CoA | cytosol | 2.3.1.223 | WP_088969645.1 and WP_088970313.1 | -
DHACOAH: 2,3-dehydroadipyl-CoA hydratase | 2,3-dehydroadipyl-CoA + H2O <-> (3S)-3-Hydroxyadipyl-CoA | cytosol | 4.2.1.17 | WP_088968713.1 or WP_088970489.1 | -
HADPCOADH3: 3-hydroxyadipyl-CoA dehydrogenase (NAD+) | (3S)-3-Hydroxyadipyl-CoA + NAD+ <-> H+ + NADH + 3-Oxoadipyl-CoA | cytosol | 1.1.1.35 | - | -
ACACCT: Acetyl-CoA:acetoacetyl-CoA transferase | Acetoacetate + Acetyl-CoA -> Acetoacetyl-CoA + Acetate | cytosol | 2.8.3.8 | - | -
ALDD3y: Aldehyde dehydrogenase (propanal, NADP) | H2O + NADP+ + Propanal -> 2 H+ + NADPH + Propionate (n-C3:0) | cytosol | - | WP_088969933.1 | -
ACCOAL: Acetate-CoA ligase (ADP-forming) | ATP + CoA + Propionate (n-C3:0) -> ADP + Phosphate + Propanoyl-CoA | cytosol | 6.2.1.13 | WP_088969909.1 | -
MCITS: 2-methylcitrate synthase | H2O + Oxaloacetate + Propanoyl-CoA -> 2-Methylcitrate + CoA + H+ | cytosol | 2.3.3.5 | - | -
PTA2: Phosphate acetyltransferase | Phosphate + Propanoyl-CoA -> CoA + Propanoyl phosphate | cytosol | 2.3.1.8 | - | -
PPAKr: Propionate kinase | ADP + Propanoyl phosphate <-> ATP + Propionate (n-C3:0) | cytosol | 2.7.2.15 | WP_088972809.1 or WP_088973005.1 | -
ALDD4: Aldehyde dehydrogenase (butanal, NAD) | Butanal + H2O + NAD+ -> Butyrate (n-C4:0) + 2 H+ + NADH | cytosol | - | WP_088973510.1 | -
ALLTAMH: Allantoate amidohydrolase | Allantoate + 2 H+ + 2 H2O -> CO2 + 2 Ammonium + (-)-Ureidoglycolate | cytosol | 3.5.3.9 | WP_088970104.1 | -
ARGDr: Arginine deiminase | L-Arginine + H2O -> L-Citrulline + Ammonium | cytosol | 3.5.3.6 | WP_088968973.1 or WP_088972086.1 | -
BGLA1: 6-phospho-beta-glucosidase | H2O + 6pgg c -> D-Glucose 6-phosphate + D-Glucose | cytosol | - | WP_088973933.1 | -
PGMT: Phosphoglucomutase | D-Glucose 1-phosphate <-> D-Glucose 6-phosphate | cytosol | 5.4.2.5 | WP_088970759.1 or WP_088970810.1 | -
TRE6PS: Alpha,alpha-trehalose-phosphate synthase (UDP-forming) | D-Glucose 6-phosphate + UDPglucose -> H+ + Alpha,alpha'-Trehalose 6-phosphate + UDP | cytosol | 2.4.1.15 | WP_088972808.1 | -
TRE6PP: Trehalose-phosphatase | H2O + Alpha,alpha'-Trehalose 6-phosphate -> Phosphate + Trehalose | cytosol | 3.1.3.12 | WP_088972809.1 or (WP_088969498.1 and WP_088973518.1) | -
MTI: Maltose trehalose isomerase | Trehalose <-> Maltose | cytosol | 5.4.99.16 | WP_088972978.1 | -
XYLI2: Xylose isomerase | D-Glucose <-> D-Fructose | cytosol | 5.3.1.5 | WP_088972881.1 | -
HEX7: Hexokinase (D-fructose:ATP) | ATP + D-Fructose -> ADP + D-Fructose 6-phosphate + H+ | cytosol | 2.7.1.4 | WP_088971214.1 or WP_088971830.1 or WP_088972183.1 | -
CDGUNPD: 3,5-cyclic-nucleotide phosphodiesterase | H2O + Cyclic diguanosine monophosphate -> H+ + 5-Phosphoguanylyl(3->5)guanosine | cytosol | - | WP_088969617.1 or WP_088970315.1 or WP_088970906.1 or WP_088972994.1 or WP_088973260.1 or WP_088973546.1 or WP_088973623.1 | -
DRBK: Deoxyribokinase | ATP + Deoxyribose -> 2-Deoxy-D-ribose 5-phosphate + ADP + H+ | cytosol | 2.7.1.15 | WP_088970461.1 | -
DRPA: Deoxyribose-phosphate aldolase | 2-Deoxy-D-ribose 5-phosphate -> Acetaldehyde + Glyceraldehyde 3-phosphate | cytosol | 4.1.2.4 | WP_088969758.1 | -
DTARTD: D(-)-tartrate dehydratase | D-tartrate -> H2O + Oxaloacetate | cytosol | 4.2.1.81 | WP_088968735.1 | -
FFSD: Beta-fructofuranosidase | H2O + Sucrose 6-phosphate -> D-Fructose + D-Glucose 6-phosphate | cytosol | 3.2.1.26 | WP_088971223.1 | -
GALS3: A-galactosidase (melibiose) | H2O + Melibiose -> D-Galactose + D-Glucose | cytosol | 3.2.1.22 | WP_088969729.1 or WP_088970604.1 | -
GALKr: Galactokinase | ATP + D-Galactose <-> ADP + Alpha-D-Galactose 1-phosphate + H+ | cytosol | 2.7.1.6 | WP_088969717.1 | -
GLYK: Glycerol kinase | ATP + Glycerol -> ADP + Glycerol 3-phosphate + H+ | cytosol | 2.7.1.30 | WP_088974012.1 | -
HPYRI: Hydroxypyruvate isomerase | Hydroxypyruvate <-> 2-Hydroxy-3-oxopropanoate | cytosol | 5.3.1.22 | WP_088971191.1 | -
TRSARr: Tartronate semialdehyde reductase | 2-Hydroxy-3-oxopropanoate + H+ + NADH <-> (R)-Glycerate + NAD+ | cytosol | 1.1.1.60 | WP_088972846.1 | -
INOSR: Ketoinositol reductase | Myo-Inositol + NADP+ <-> H+ + NADPH + 2-Inosose | cytosol | - | WP_088970763.1 | -
LACZ: B-galactosidase | H2O + Lactose -> D-Galactose + D-Glucose | cytosol | 3.2.1.23 | WP_088970608.1 | -
LACZpp: B-galactosidase | H2O + Lactose -> D-Galactose + D-Glucose | periplasm | 3.2.1.23 | WP_088971983.1 | -
LCADi: Lactaldehyde dehydrogenase | H2O + L-Lactaldehyde + NAD+ -> 2 H+ + L-Lactate + NADH | cytosol | 1.2.1.22 | WP_088969933.1 or WP_088969937.1 or WP_088970538.1 or WP_088973510.1 | -
LCARS: Lacaldehyde reductase (S-propane-1,2-diol forming) | H+ + L-Lactaldehyde + NADH <-> (S)-Propane-1,2-diol + NAD+ | cytosol | 1.1.1.77 | - | -
MALDDH: Malate decarboxylating oxidoreductase (decarboxylating) | D-Malate + NAD+ -> CO2 + NADH + Pyruvate | cytosol | 1.1.1.83 | WP_088969889.1 | -
MLTG5: Maltodextrin glucosidase (maltoheptaose) | H2O + Maltoheptaose -> D-Glucose + Maltohexaose | cytosol | 3.2.1.20 | WP_088969729.1 | -
MLTG4: Maltodextrin glucosidase (maltohexaose) | H2O + Maltohexaose -> D-Glucose + Maltopentaose | cytosol | 3.2.1.20 | WP_088969729.1 | -
MLTG3: Maltodextrin glucosidase (maltopentaose) | H2O + Maltopentaose -> D-Glucose + Maltotetraose | cytosol | 3.2.1.74 | WP_088969729.1 | -
MLTG2: Maltodextrin glucosidase (maltotetraose) | H2O + Maltotetraose -> D-Glucose + Maltotriose | cytosol | - | WP_088969729.1 | -
MLTG1: Maltodextrin glucosidase (maltotriose) | H2O + Maltotriose -> D-Glucose + Maltose | cytosol | 3.2.1.20 | WP_088969729.1 | -
MMM: Methylmalonyl-CoA mutase | Succinyl-CoA -> (S)-Methylmalonyl-CoA | cytosol | - | WP_088972918.1 | -
MMCD: Methylmalonyl-CoA decarboxylase | H+ + (S)-Methylmalonyl-CoA -> CO2 + Propanoyl-CoA | cytosol | 4.1.1.9 | - | -
MME: Methylmalonyl-CoA epimerase | (R)-Methylmalonyl-CoA <-> (S)-Methylmalonyl-CoA | cytosol | 5.1.99.1 | WP_088971209.1 or WP_088972906.1 | -
MMM2: Methylmalonyl-CoA mutase | Succinyl-CoA -> (R)-Methylmalonyl-CoA | cytosol | 5.4.99.2 | WP_088972918.1 or (WP_088969763.1 and WP_088973139.1) | -
OBTFL: 2-Oxobutanoate formate lyase | 2-Oxobutanoate + CoA -> Formate + Propanoyl-CoA | cytosol | 2.3.1.54 | WP_088971014.1 or (WP_088971013.1 and WP_088971014.1) | -
PGLYCP: Phosphoglycolate phosphatase | 2-Phosphoglycolate + H2O -> Glycolate + Phosphate | cytosol | 3.1.3.18 | WP_088969652.1 or WP_088971788.1 or WP_088972017.1 | -
GLYCTO2: Glycolate oxidase | Glycolate + Ubiquinone-8 -> Glyoxylate + Ubiquinol-8 | cytosol | - | WP_088968665.1 | -
GLYCTO3: Glycolate oxidase | Glycolate + Menaquinone 8 -> Glyoxylate + Menaquinol 8 | cytosol | - | WP_088968665.1 | -
GLYCTO4: Glycolate oxidase | 2-Demethylmenaquinone 8 + Glycolate -> 2-Demethylmenaquinol 8 + Glyoxylate | cytosol | - | WP_088968665.1 | -
PMANM: Phosphomannomutase | D-Mannose 1-phosphate <-> D-Mannose 6-phosphate | cytosol | 5.4.2.8 | WP_088969761.1 or WP_088969943.1 or WP_088973203.1 | -
MN6PP: Mannose 6-phosphate phosphatase | H2O + D-Mannose 6-phosphate -> D-Mannose + Phosphate | cytosol | - | WP_088971023.1 | -
HEX4: Hexokinase (D-mannose:ATP) | ATP + D-Mannose -> ADP + H+ + D-Mannose 6-phosphate | cytosol | 2.7.1.7 | WP_088971830.1 | -
RBK: Ribokinase | ATP + D-Ribose -> ADP + H+ + Alpha-D-Ribose 5-phosphate | cytosol | 2.7.1.15 | WP_088970141.1 or WP_088970461.1 | -
SUCR: Sucrose hydrolyzing enzyme | H2O + Sucrose -> D-Fructose + D-Glucose | cytosol | 3.2.1.48 | WP_088971223.1 | -
UDPG4E: UDPglucose 4-epimerase | UDPglucose <-> UDPgalactose | cytosol | 5.1.3.2 | WP_088968590.1 or WP_088969718.1 or WP_088971160.1 or WP_088971580.1 or WP_088971730.1 or WP_088972941.1 or WP_088973542.1 | -
VOR3b: 3-methyl-2-oxopentanoate dehydrogenase (ferredoxin) | (S)-3-Methyl-2-oxopentanoate + CoA + Ferredoxin (oxidized form 4:2) <-> CO2 + H+ + 2-Methylbutanoyl-CoA + Ferredoxin (reduced form 4:2) | cytosol | - | - | -
XYLI1: Xylose isomerase | D-Xylose <-> D-Xylulose | cytosol | 5.3.1.5 | WP_088972881.1 | -
XYLK: Xylulokinase | ATP + D-Xylulose -> ADP + H+ + D-Xylulose 5-phosphate | cytosol | 2.7.1.17 | WP_088972880.1 | -

Genes: WP_088973566.1, WP_088972027.1, WP_088973627.1, WP_088969909.1, WP_088972867.1, WP_088968704.1, WP_088970330.1, WP_088969933.1, WP_088970842.1, WP_088973510.1, WP_088970104.1, WP_088971827.1, WP_088968973.1, WP_088972086.1, WP_088973933.1, WP_088969617.1, WP_088970315.1, WP_088970906.1, WP_088972994.1, WP_088973260.1, WP_088973546.1, WP_088973623.1, WP_088968713.1, WP_088970489.1, WP_088970461.1, WP_088969758.1, WP_088968735.1, WP_088971223.1, WP_088968703.1, WP_088969717.1, WP_088969729.1, WP_088970604.1, WP_088968665.1, WP_088974012.1, WP_088970019.1, WP_088971830.1, WP_088971214.1, WP_088972183.1, WP_088969610.1, WP_088972796.1, WP_088971191.1, WP_088970763.1, WP_088970608.1, WP_088971983.1, WP_088969937.1, WP_088970538.1, WP_088969889.1, WP_088969946.1, WP_088974003.1, WP_088971747.1, WP_088972964.1, WP_088971209.1, WP_088972906.1, WP_088972918.1, WP_088969763.1, WP_088973139.1, WP_088971023.1, WP_088972978.1, WP_088971014.1, WP_088971013.1, WP_088972795.1, WP_088972798.1, WP_088969645.1, WP_088970313.1, WP_088973820.1, WP_088969652.1, WP_088971788.1, WP_088972017.1, WP_088970759.1, WP_088970810.1, WP_088969761.1, WP_088969943.1, WP_088973203.1, WP_088972809.1, WP_088973005.1, WP_088970141.1, WP_088969498.1, WP_088973518.1, WP_088972808.1, WP_088972846.1, WP_088968590.1, WP_088969718.1, WP_088971160.1, WP_088971580.1, WP_088971730.1, WP_088972941.1, WP_088973542.1, WP_088972881.1, WP_088972880.1